DNA replication in Croceitalea dokdonensis DOKDO 023

Class: Genetic information processing. Proteins placed by automatic annotation (unreviewed entries).

Member: ribonucleoside-diphosphate reductase (EC 1.17.4.1). Genes: I595_1595 (A0A0P7AZG8)
  a 2'-deoxyribonucleoside 5'-diphosphate + [thioredoxin]-disulfide + H2O = a ribonucleoside 5'-diphosphate + [thioredoxin]-dithiol [RHEA:23252]
Other members. Genes: I595_1860 (A0A0P7A670), I595_1594 (A0A0P7AVI1)
